Entner-Doudoroff pathway in Selenomonas ruminantium sub lactilytica TAM6421

Genome GCF_000284095.1 (Negativicutes); 1 of 1 orthologous groups present.

- Eda, 2-keto-3-deoxy-6-phosphogluconate aldolase (COG0800; EC 4.1.2.14): SELR_RS00785 (WP_014423290.1, 238 aa)
